Propanoate metabolism - Granulicatella adiacens
KEGG pathway gad00640
Organism: Granulicatella adiacens (Prokaryotes > Bacteria > Bacilli > Granulicatella)
The steps and any description are KEGG's general ones. This genome's genes are matched to them by orthology.
Only part of this genome's gene assignments is listed here.
Class: Metabolism > Carbohydrate metabolism

[Reactions]
  Propanoyl phosphate <=> Propanoyl-CoA. Propanoyl-CoA + Orthophosphate <=> Propanoyl phosphate + CoA (R00921, EC 2.3.1.8). Catalysed by phosphate acetyltransferase: pta (K8O88_08885).
  2-Oxobutanoate <=> Propanoyl-CoA. 2-Oxobutanoate + CoA <=> Propanoyl-CoA + Formate (R06987, EC 2.3.1.54). Catalysed by formate C-acetyltransferase: pflB (K8O88_00390).
  Enzyme N6-(dihydrolipoyl)lysine => Enzyme N6-(lipoyl)lysine. Enzyme N6-(dihydrolipoyl)lysine + NAD+ <=> Enzyme N6-(lipoyl)lysine + NADH + H+ (R07618, EC 1.8.1.4). Catalysed by dihydrolipoyl dehydrogenase: lpdA (K8O88_00750).
  Propanoate <=> Propanoyl phosphate. ATP + Propanoate <=> ADP + Propanoyl phosphate (R01353, EC 2.7.2.1). Catalysed by acetate kinase: K8O88_02580.
  Acetyl-CoA => Malonyl-CoA. ATP + Acetyl-CoA + HCO3- <=> ADP + Orthophosphate + Malonyl-CoA (R00742, EC 6.4.1.2). Catalysed by acetyl-CoA carboxylase, biotin carboxylase subunit: accC (K8O88_00565); acetyl-CoA carboxylase carboxyl transferase subunit alpha: accA (K8O88_00555); acetyl-CoA carboxylase carboxyl transferase subunit beta: accD (K8O88_00560); acetyl-CoA carboxylase biotin carboxyl carrier protein: accB (K8O88_00575).
  2-Hydroxybutanoic acid <=> 2-Oxobutanoate. 2-Hydroxybutanoic acid + NAD+ <=> 2-Oxobutanoate + NADH + H+ (R01000, EC 1.1.1.27). Catalysed by L-lactate dehydrogenase: K8O88_06350.
  Methylglyoxal => Hydroxyacetone. Methylglyoxal + NADPH + H+ <=> Hydroxyacetone + NADP+ (R02528, EC 1.1.1.-). Catalysed by NADP-dependent alcohol dehydrogenase: K8O88_00435.
  Hydroxyacetone => Propane-1,2-diol. Propane-1,2-diol + NAD+ <=> Hydroxyacetone + NADH + H+ (R10717, EC 1.1.1.6). Catalysed by glycerol dehydrogenase: K8O88_01735.
  (S)-Lactaldehyde <=> Methylglyoxal. (S)-Lactaldehyde + NAD+ <=> Methylglyoxal + NADH + H+ (R10715, EC 1.1.1.6). Catalysed by glycerol dehydrogenase: K8O88_01735.
